serine biosynthesis

Organism: Solanum lycopersicum
Source: LycoCyc Gramene table (computationally predicted pathway/genome database)

Steps:
1. 3-phospho-D-glycerate + NAD+ <=> H+ + 3-phosphooxypyruvate + NADH (EC 1.1.1.95; PGLYCDEHYDROG-RXN)
   enzyme: D-3-phosphoglycerate dehydrogenase, chloroplastic, encoded by SGN-U601541, SGN-U573303
   enzyme: phosphoglycerate dehydrogenase, encoded by SGN-U566348, SGN-U569119
2. L-glutamate + 3-phosphooxypyruvate <=> O-phospho-L-serine + 2-oxoglutarate (EC 2.6.1.52; PSERTRANSAM-RXN)
   enzyme: phosphoserine aminotransferase, encoded by SGN-U576885, SGN-U576886
   enzyme: phosphoserine transaminase, encoded by SGN-U567067, SGN-U588561
3. O-phospho-L-serine + H2O => L-serine + phosphate (EC 3.1.3.3; RXN0-5114; location: periplasm (sensu Gram-negative Bacteria), cytosol)
   enzyme: phosphoserine phosphatase, encoded by SGN-U563322, SGN-U587553
   enzyme: Vacuolar protein sorting-associated protein 29, encoded by SGN-U567526

Genes (11): SGN-U601541, SGN-U573303, SGN-U566348, SGN-U569119, SGN-U576885, SGN-U576886, SGN-U567067, SGN-U588561, SGN-U563322, SGN-U567526, SGN-U587553

Identifier: SERSYN-PWY
Pathway class: L-serine Biosynthesis
Linked pathways: 3-phospho-D-glycerate -> glycolysis I; L-serine -> tryptophan biosynthesis -> glycine biosynthesis I -> cysteine biosynthesis I; 3-phospho-D-glycerate -> Glycolysis
Evidence in the reference record: experimental

Summary (from the reference record of this pathway):
Serine biosynthesis in plants proceeds by two pathways, the so called phosphorylated pathway and the glycolate pathway. In the phosphorylated pathway (depicted here), serine is derived from 3-phosphoglycerate, an intermediate of glycolysis. This pathway also operates in bacteria, yeast, and animals. In the glycolate pathway, which is part of photorespiration (photorespiration), serine is derived from glycolate via glycine. The glycolate pathway dominates in the photosynthetic tissues. Most of the serine produced in this pathway continues with the photorespiration pathway and is returned to Calvin cycle via hydroxypyruvate and glycerate. The phosphorylated pathway is thought to contribute to serine biosynthesis in the dark and in non-photosynthetic tissues. Genes of the phosphorylated pathway are upregulated by high salinity, flood and cold. It indicates that the phosphorylated pathway is also important in supplying serine under environmental stresses.
